Organism: Fodinibius halophilus. Proteins placed by automatic annotation (unreviewed entries).

Sub-pathway: sulfite from sulfate
Step 2 of 3: adenylyl-sulfate kinase (EC 2.7.1.25). Genes: cysC (G3569_05495, A0A6M1T1D1)
  adenosine 5'-phosphosulfate + ATP = 3'-phosphoadenylyl sulfate + ADP + H(+) [RHEA:24152]

Pathway: hydrogen sulfide biosynthesis (sulfur metabolism) in Fodinibius halophilus.
